L-tryptophan biosynthesis in Thielaviopsis punctulata

Class: Amino-acid biosynthesis. Proteins placed by automatic annotation (unreviewed entries).

Sub-pathway: L-tryptophan from chorismate
Step 4 of 5: indole-3-glycerol-phosphate synthase (EC 4.1.1.48); phosphoribosylanthranilate isomerase (EC 5.3.1.24); anthranilate synthase (EC 4.1.3.27). Genes: TD95_002860 (A0A0F4ZF85)
  1-(2-carboxyphenylamino)-1-deoxy-D-ribulose 5-phosphate + H(+) = (1S,2R)-1-C-(indol-3-yl)glycerol 3-phosphate + CO2 + H2O [RHEA:23476]
  N-(5-phospho-beta-D-ribosyl)anthranilate = 1-(2-carboxyphenylamino)-1-deoxy-D-ribulose 5-phosphate [RHEA:21540]
  chorismate + L-glutamine = anthranilate + pyruvate + L-glutamate + H(+) [RHEA:21732]
Step 5 of 5: tryptophan synthase (EC 4.2.1.20). Genes: TD95_004506 (A0A0F4ZGV8)
  (1S,2R)-1-C-(indol-3-yl)glycerol 3-phosphate + L-serine = D-glyceraldehyde 3-phosphate + L-tryptophan + H2O [RHEA:10532]

Not placed at a step:
Other members. Genes: TD95_004788 (A0A0F4ZFN2)
